Organism: Acinetobacter wuhouensis. Proteins placed by automatic annotation (unreviewed entries).

Sub-pathway: (S)-dihydroorotate from bicarbonate
Step 1 of 3: carbamoyl-phosphate synthase (glutamine-hydrolyzing) (EC 6.3.5.5); glutaminase (EC 3.5.1.2). Genes: carA (EXU28_10855, A0A385C5V9)
  hydrogencarbonate + L-glutamine + 2 ATP + H2O = carbamoyl phosphate + L-glutamate + 2 ADP + phosphate + 2 H(+) [RHEA:18633]
  L-glutamine + H2O = L-glutamate + NH4(+) [RHEA:15889]
Step 1 of 3: carbamoyl-phosphate synthase (glutamine-hydrolyzing) (EC 6.3.5.5); carbamoyl-phosphate synthase (ammonia) (EC 6.3.4.16). Genes: carB (EXU28_10860, A0A4Q7AIU9)
  hydrogencarbonate + L-glutamine + 2 ATP + H2O = carbamoyl phosphate + L-glutamate + 2 ADP + phosphate + 2 H(+) [RHEA:18633]
  hydrogencarbonate + NH4(+) + 2 ATP = carbamoyl phosphate + 2 ADP + phosphate + 2 H(+) [RHEA:18029]
Step 2 of 3: aspartate carbamoyltransferase (EC 2.1.3.2). Genes: pyrB (EXU28_10295, A0A4Q7AIL6)
  carbamoyl phosphate + L-aspartate = N-carbamoyl-L-aspartate + phosphate + H(+) [RHEA:20013]
Step 3 of 3: dihydroorotase (EC 3.5.2.3). Genes: pyrC (EXU28_12755, A0A385C8J5)
  (S)-dihydroorotate + H2O = N-carbamoyl-L-aspartate + H(+) [RHEA:24296]

Sub-pathway: orotate from (S)-dihydroorotate (quinone route)
Step 1 of 1: dihydroorotate dehydrogenase (quinone) (EC 1.3.5.2). Genes: pyrD (EXU28_02205, A0A385C4Z1)
  (S)-dihydroorotate + a quinone = orotate + a quinol [RHEA:30187]

Sub-pathway: UMP from orotate
Step 1 of 2: orotate phosphoribosyltransferase (EC 2.4.2.10). Genes: pyrE (EXU28_03520, A0A385BZI6)
  orotidine 5'-phosphate + diphosphate = orotate + 5-phospho-alpha-D-ribose 1-diphosphate [RHEA:10380]
Step 2 of 2: orotidine-5'-phosphate decarboxylase (EC 4.1.1.23). Genes: pyrF (EXU28_15505, A0A4Q7AD71)
  orotidine 5'-phosphate + H(+) = UMP + CO2 [RHEA:11596]

Pathway: UMP biosynthesis via de novo pathway (pyrimidine metabolism) in Acinetobacter wuhouensis.
